# D-Allulose Degradation (SMP0344282)

Organism: Fusobacterium periodonticum 1_1_41FAA
Category: Metabolite Pathway / Metabolic
Propagated by homology from SMP0000845

## Compounds and other labels in the diagram
Adenosine diphosphate; Adenosine triphosphate; aldehydo-D-allose 6-phosphate; D-allopyranose; D-allulose 6-phosphate; Hydrogen Ion; Phosphate; Protein; Water; β-D-fructofuranose 6-phosphate

## Summary
D-allose can be used as source of carbon for E.coli. D-allose is imported into E.coli by D-allose ABC transporter without phosphorylation. Allose-6-phosphate isomerase and allulose-6-phosphate 3-epimerase catalyze the remaining reactions resulting in D-allulose 6 phosphate and Beta-D-fructofuranose 6-phosphate respectively. Once Beta D fructofuranose 6-phosphate is synthesized, it can be used in the glycolysis and pyruvatedehydrogenase pathway.